RNA processing > pre-RNA splicing > U2-type-intron-specific major spliceosome > U5 small nuclear ribonucleoprotein particle (snRNP) > protein factor (U5-15kDa/YLS8)
Chenopodium quinoa, MapMan bin assignment (MapMan store resource 546)

Identifier: 16.1.1.4.1
Parent bin: RNA processing > pre-RNA splicing > U2-type-intron-specific major spliceosome > U5 small nuclear ribonucleoprotein particle (snRNP)

Genes assigned to this bin (4):
aur62017709-ra, aur62003737-ra, aur62032972-ra, aur62016566-ra
